Plutella xylostella multiple nucleopolyhedrovirus

Carbohydrate-active enzymes of this genome, by CAZy family (locus or protein name [GenBank protein]).
Taxonomy ID: 379891
Lineage: Viruses; Viruses incertae sedis; Naldaviricetes; Lefavirales; Baculoviridae; Alphabaculovirus; Alphabaculovirus aucalifornicae
Glycoside Hydrolases (GH) in 1 proteins; GlycosylTransferases (GT) in 1 proteins; Polysaccharide Lyases (PL) in 1 proteins; Auxiliary Activitys (AA) in 1 proteins; Carbohydrate-Binding Modules (CBM) in 3 proteins

GH18 (1): chitinase [ABE68509.1]
GT1 (1): Egt [ABE68400.1]
PL23 (1): ODV-E66 [ABE68432.1]
AA10 (1): ORF [ABE68450.1]
CBM14 (3): p95 capsid-associated protein [ABE68469.1]; 11K-like peptide [ABE68528.1]; 11K-like peptide [ABE68533.1]